Pathway: Ribosome - Neptunomonas japonica
KEGG pathway njp03010
Organism: Neptunomonas japonica (Prokaryotes > Bacteria > other Gammaproteobacteria > Neptunomonas)
Derived from the reference map by orthology, which does not show that the pathway is active here.
Only part of this genome's gene assignments is listed here.
Class: Genetic Information Processing > Translation

Genes:
* rplA (NEJAP_3425): large subunit ribosomal protein L1 [K02863]
* rplJ (NEJAP_3424): large subunit ribosomal protein L10 [K02864]
* rplK (NEJAP_3426): large subunit ribosomal protein L11 [K02867]
* rplM (NEJAP_0936): large subunit ribosomal protein L13 [K02871]
* rplN (NEJAP_3405): large subunit ribosomal protein L14 [K02874]
* rplO (NEJAP_3396): large subunit ribosomal protein L15 [K02876]
* rplP (NEJAP_3408): large subunit ribosomal protein L16 [K02878]
* rplQ (NEJAP_3389): large subunit ribosomal protein L17 [K02879]
* rplR (NEJAP_3399): large subunit ribosomal protein L18 [K02881]
* rplS (NEJAP_0481): large subunit ribosomal protein L19 [K02884]
* rplB (NEJAP_3412): large subunit ribosomal protein L2 [K02886]
* rplT (NEJAP_2640): large subunit ribosomal protein L20 [K02887]
* rplU (NEJAP_3376): large subunit ribosomal protein L21 [K02888]
* rplV (NEJAP_3410): large subunit ribosomal protein L22 [K02890]
* rplW (NEJAP_3413): large subunit ribosomal protein L23 [K02892]
* rplX (NEJAP_3404): large subunit ribosomal protein L24 [K02895]
* rplY (NEJAP_3231): large subunit ribosomal protein L25 [K02897]
* rpmA (NEJAP_3375): large subunit ribosomal protein L27 [K02899]
* rpmB (NEJAP_3304): large subunit ribosomal protein L28 [K02902]
* rpmC (NEJAP_3407): large subunit ribosomal protein L29 [K02904]
* rplC (NEJAP_3415): large subunit ribosomal protein L3 [K02906]
* rpmD (NEJAP_3397): large subunit ribosomal protein L30 [K02907]
* rpmE (NEJAP_0350): large subunit ribosomal protein L31 [K02909]
* rpmF (NEJAP_1350): large subunit ribosomal protein L32 [K02911]
* rpmG (NEJAP_3303): large subunit ribosomal protein L33 [K02913]
* rpmH (NEJAP_3718): large subunit ribosomal protein L34 [K02914]
* rpmI (NEJAP_2641): large subunit ribosomal protein L35 [K02916]
* rpmJ (NEJAP_3394): large subunit ribosomal protein L36 [K02919]
* rplD (NEJAP_3414): large subunit ribosomal protein L4 [K02926]
* rplE (NEJAP_3403): large subunit ribosomal protein L5 [K02931]
* rplF (NEJAP_3400): large subunit ribosomal protein L6 [K02933]
* rplL (NEJAP_3423): large subunit ribosomal protein L7/L12 [K02935]
* rplI (NEJAP_0845): large subunit ribosomal protein L9 [K02939]
* rpsJ (NEJAP_3416): small subunit ribosomal protein S10 [K02946]
* rpsK (NEJAP_3392): small subunit ribosomal protein S11 [K02948]
* rpsL (NEJAP_3420): small subunit ribosomal protein S12 [K02950]
* rpsM (NEJAP_3393): small subunit ribosomal protein S13 [K02952]
* rpsN (NEJAP_3402): small subunit ribosomal protein S14 [K02954]
* rpsO (NEJAP_3613): small subunit ribosomal protein S15 [K02956]
* rpsP (NEJAP_0478): small subunit ribosomal protein S16 [K02959]
* rpsQ (NEJAP_3406): small subunit ribosomal protein S17 [K02961]
* rpsR (NEJAP_0844): small subunit ribosomal protein S18 [K02963]
* rpsS (NEJAP_3411): small subunit ribosomal protein S19 [K02965]
* rpsB (NEJAP_0572): small subunit ribosomal protein S2 [K02967]
* rpsT (NEJAP_3372): small subunit ribosomal protein S20 [K02968]
* rpsU (NEJAP_0769): small subunit ribosomal protein S21 [K02970]
* rpsC (NEJAP_3409): small subunit ribosomal protein S3 [K02982]
* rpsD (NEJAP_3391): small subunit ribosomal protein S4 [K02986]
* rpsE (NEJAP_3398): small subunit ribosomal protein S5 [K02988]
* rpsF (NEJAP_0843): small subunit ribosomal protein S6 [K02990]
* rpsG (NEJAP_3419): small subunit ribosomal protein S7 [K02992]
* rpsH (NEJAP_3401): small subunit ribosomal protein S8 [K02994]
* rpsI (NEJAP_0937): small subunit ribosomal protein S9 [K02996]
